Lipoprotein biosynthesis (diacylglyceryl transfer) in Salicibibacter cibi

Class: Protein modification. Proteins placed by automatic annotation (unreviewed entries).

Member: phosphatidylglycerol--prolipoprotein diacylglyceryl transferase (EC 2.5.1.145). Genes: lgt (HUG20_08755, A0A7T6ZAL0), lgt (HUG20_17630, A0A7T6ZE16)
  L-cysteinyl-[prolipoprotein] + a 1,2-diacyl-sn-glycero-3-phospho-(1'-sn-glycerol) = an S-1,2-diacyl-sn-glyceryl-L-cysteinyl-[prolipoprotein] + sn-glycerol 1-phosphate + H(+) [RHEA:56712]
